Inorganic Ion Transport and Metabolism in Roseibaca calidilacus HL 91
Subsystem of EMBL GEMs Roseibaca calidilacus HL 91, a genome-scale metabolic model of Roseibaca calidilacus HL 91. It holds 28 reactions and 22 genes.
The model file names no subsystems; reactions are grouped by the subsystem or pathway that their identifiers have in BiGG, VMH, KEGG or MetaCyc, so a group may be only a fragment of its pathway.

1. Calcium / sodium antiporter (1:1)
   Calcium [cytosol] + Sodium [periplasm] <=> Sodium [cytosol] + Calcium [periplasm]
   Genes: WP_072244667.1

2. Cadmium (+2) transport in via permease (no H+)
   Cadmium [periplasm] => Cadmium [cytosol]
   Genes: WP_072244601.1

3. Chloride transport out via proton antiport (2:1) (periplasm)
   H+ [cytosol] + 2 Chloride [periplasm] => 2 Chloride [cytosol] + H+ [periplasm]

4. Cobalt transport in via permease (no H+)
   Co2+ [periplasm] => Co2+ [cytosol]
   Genes: WP_072244601.1

5. Copper transport in via permease (no H+)
   Cu2+ [periplasm] => Cu2+ [cytosol]
   Genes: WP_072244601.1

6. FMNH2-dependent monooxygenase, EC 1.14.14.5
   Reduced FMN + Isethionic acid + O2 => FMN + Glycolaldehyde + H+ + H2O + Sulfite  (cytosol)
   Genes: WP_072244602.1

7. FMNH2-dependent monooxygenase (methanesulfonate), EC 1.14.14.5
   Reduced FMN + Methanesulfonate + O2 => Formaldehyde + FMN + H+ + H2O + Sulfite  (cytosol)
   Genes: WP_072244602.1

8. FMNH2-dependent monooxygenase (ethanesulfonate)
   Ethanesulfonate + Reduced FMN + O2 => Acetaldehyde + FMN + H+ + H2O + Sulfite  (cytosol)
   Genes: WP_072244602.1

9. FMNH2-dependent monooxygenase (butanesulfonate), EC 1.14.14.5
   Butanesulfonate + Reduced FMN + O2 => Butanal + FMN + H+ + H2O + Sulfite  (cytosol)
   Genes: WP_072244602.1

10. FMNH2-dependent monooxygenase (sulfoacetate)
   Reduced FMN + O2 + Sulfoacetate => FMN + Glyoxylate + H+ + H2O + Sulfite  (cytosol)
   Genes: WP_072244602.1

11. Iron (+2) transport in via permease (no H+)
   Fe2+ [periplasm] => Fe2+ [cytosol]
   Genes: WP_072244601.1

12. Iron (III) transport via ABC system (periplasm to cytoplasm), EC 3.6.3.30
   ATP [cytosol] + H2O [cytosol] + Fe3+ [periplasm] => ADP [cytosol] + Fe3+ [cytosol] + H+ [cytosol] + Phosphate [cytosol]
   Genes: WP_072246122.1 and WP_072247601.1 and WP_082700158.1

13. Fe-enterobactin transport via ABC system (periplasm), EC 3.6.3.34
   ATP [cytosol] + H2O [cytosol] + Fe-enterobactin [periplasm] => ADP [cytosol] + Fe-enterobactin [cytosol] + H+ [cytosol] + Phosphate [cytosol]

14. Enterochelin Esterase (Fe containing)
   Fe-enterobactin + 3 H2O => 3 2,3-dihydroxybenzoylserine + Fe3+ + 3 H+  (cytosol)

15. Fe-enterobactin reduction (Fe(III)-unloading)
   FADH2 + 2 Fe-enterobactin => 2 Enterochelin + FAD + 2 Fe2+ + 2 H+  (cytosol)

16. Enterochelin transport (secretion periplasm)
   Enterochelin [periplasm] + H+ [periplasm] => H+ [cytosol] + Enterochelin [extracellular space]
   Genes: WP_072246691.1

17. Magnesium (Mg+2) ABC transporter (ubtake, periplasm), EC 3.6.3.2
   ATP [cytosol] + H2O [cytosol] + Magnesium [periplasm] => ADP [cytosol] + H+ [cytosol] + Magnesium [cytosol] + Phosphate [cytosol]
   Genes: WP_072246147.1

18. Manganese transport in via permease (no H+)
   Mn2+ [periplasm] => Mn2+ [cytosol]
   Genes: WP_072244601.1

19. Molybdate transport via ABC system (periplasm), EC 3.6.3.29
   ATP [cytosol] + H2O [cytosol] + Molybdate [periplasm] => ADP [cytosol] + H+ [cytosol] + Molybdate [cytosol] + Phosphate [cytosol]
   Genes: WP_072244336.1 and WP_072244689.1 and WP_072244691.1

20. Sodium transport out via proton antiport (cytoplasm to periplasm)
   Sodium [cytosol] + H+ [periplasm] => H+ [cytosol] + Sodium [periplasm]
   Genes: WP_072245752.1 or WP_072245858.1 or WP_072247228.1

21. Ammonia reversible transport (periplasm)
   Ammonium [periplasm] <=> Ammonium [cytosol]
   Genes: none (spontaneous)

22. Nickle (Ni+2) transport out via proton antiport (periplasm)
   Nickel [cytosol] + H+ [periplasm] => H+ [cytosol] + Nickel [periplasm]

23. Nitrate transport in via nitrite antiport (periplasm)
   Nitrite [cytosol] + Nitrate [periplasm] => Nitrate [cytosol] + Nitrite [periplasm]
   Genes: WP_072244937.1

24. Sulfate transport via ABC system (periplasm), EC 3.6.3.25
   ATP [cytosol] + H2O [cytosol] + Sulfate [periplasm] => ADP [cytosol] + H+ [cytosol] + Phosphate [cytosol] + Sulfate [cytosol]
   Genes: WP_072244336.1 and WP_072244689.1 and WP_072244691.1

25. Zinc transport in via permease (no H+)
   Zinc [periplasm] => Zinc [cytosol]
   Genes: WP_072244601.1

26. Zinc (Zn+2) transport via ABC system (periplasm), EC 3.6.3.5
   ATP [cytosol] + H2O [cytosol] + Zinc [periplasm] => ADP [cytosol] + H+ [cytosol] + Phosphate [cytosol] + Zinc [cytosol]
   Genes: (WP_072246012.1 and WP_072246013.1 and WP_072246015.1) or (WP_072246012.1 and WP_072246015.1 and WP_072247657.1)

27. Potassium transport in via proton symport (periplasm)
   H+ [periplasm] + Potassium [periplasm] => H+ [cytosol] + Potassium [cytosol]
   Genes: WP_072246249.1 or (WP_072246142.1 and WP_072246249.1)

28. Potassium transport out via proton antiport (periplasm)
   Potassium [cytosol] + H+ [periplasm] => H+ [cytosol] + Potassium [periplasm]
   Genes: WP_072245739.1 or WP_072245752.1 or WP_072245858.1

Genes: WP_072244667.1, WP_072244601.1, WP_072244602.1, WP_072246122.1, WP_072247601.1, WP_082700158.1, WP_072246691.1, WP_072246249.1, WP_072246142.1, WP_072245739.1, WP_072245752.1, WP_072245858.1, WP_072246147.1, WP_072244336.1, WP_072244689.1, WP_072244691.1, WP_072247228.1, WP_072244937.1, WP_072246012.1, WP_072246013.1, WP_072246015.1, WP_072247657.1